Organism: Trichoderma reesei QM6a. Proteins placed by automatic annotation (unreviewed entries).

Sub-pathway: 4-aminobenzoate from chorismate
Step 1 of 2: aminodeoxychorismate synthase (EC 2.6.1.85). Genes: TRIREDRAFT_60346 (G0RHS8)
  chorismate + L-glutamine = 4-amino-4-deoxychorismate + L-glutamate [RHEA:11672]

Sub-pathway: 7,8-dihydrofolate from 2-amino-4-hydroxy-6-hydroxymethyl-7,8-dihydropteridine diphosphate and 4-aminobenzoate
Step 1 of 2: dihydropteroate synthase (EC 2.5.1.15); 2-amino-4-hydroxy-6-hydroxymethyldihydropteridine diphosphokinase (EC 2.7.6.3); dihydroneopterin aldolase (EC 4.1.2.25). Genes: TRIREDRAFT_56002 (G0RAZ6)
  (7,8-dihydropterin-6-yl)methyl diphosphate + 4-aminobenzoate = 7,8-dihydropteroate + diphosphate [RHEA:19949]
  6-hydroxymethyl-7,8-dihydropterin + ATP = (7,8-dihydropterin-6-yl)methyl diphosphate + AMP + H(+) [RHEA:11412]
  7,8-dihydroneopterin = 6-hydroxymethyl-7,8-dihydropterin + glycolaldehyde [RHEA:10540]

Not placed at a step:
Other members. Genes: TRIREDRAFT_57302 (G0RCX5)

Pathway: tetrahydrofolate biosynthesis (cofactor biosynthesis) in Trichoderma reesei QM6a.
